Riboflavin/FAD biosynthesis in Clostridium perfringens ATCC 13124

Genome GCF_000013285.1 (Clostridia); 8 of 12 orthologous groups present.

- ribA, GTP cyclohydrolase II (COG0807; EC 3.5.4.25): CPF_RS02735 (WP_011590250.1, 399 aa)
  GTP + 4 H2O = 2,5-diamino-6-hydroxy-4-(5-phosphoribosylamino)-pyrimidine + formate + 2 phosphate + 3 H(+)
- ArfB, 2-amino-5-formylamino-6-ribosylaminopyrimidin-4-one 5'-monophosphate deformylase (COG1402; EC 3.5.1.102): CPF_RS03730 (WP_003453056.1, 251 aa)
  2-amino-5-formylamino-6-(5-phospho-D-ribosylamino)pyrimidin-4(3H)-one + H2O = 2,5-diamino-6-(1-D-ribosylamino)pyrimidin-4(3H)-one 5'-phosphate + formate + H(+)
- RibD1, Diaminohydroxyphosphoribosylaminopyrimidine deaminase (COG0117; EC 3.5.4.26): CPF_RS02725 (WP_003471179.1, 365 aa)
  2,5-diamino-6-hydroxy-4-(5-phosphoribosylamino)-pyrimidine + H2O + H(+) = 5-amino-6-(5-phospho-D-ribosylamino)uracil + NH4(+)
- RibD2, 5-amino-6-(5-phosphoribosylamino)uracil reductase (COG1985; EC 1.1.1.193): CPF_RS02725 (WP_003471179.1, 365 aa)
  5-amino-6-(5-phospho-D-ribitylamino)uracil + NADP(+) = 5-amino-6-(5-phospho-D-ribosylamino)uracil + NADPH + H(+)
- RibB, 3,4-dihydroxy-2-butanone 4-phosphate synthase (COG0108; EC 4.1.99.12): CPF_RS02735 (WP_011590250.1, 399 aa)
  D-ribulose 5-phosphate = (2S)-2-hydroxy-3-oxobutyl phosphate + formate + H(+)
- RibE, 6,7-dimethyl-8-ribityllumazine synthase (COG0054; EC 2.5.1.78): CPF_RS02740 (WP_003471176.1, 153 aa)
  (2S)-2-hydroxy-3-oxobutyl phosphate + 5-amino-6-(D-ribitylamino)uracil = 6,7-dimethyl-8-(1-D-ribityl)lumazine + phosphate + 2 H2O + H(+)
- RibC, Riboflavin synthase (COG0307; EC 2.5.1.9): CPF_RS02730 (WP_003471205.1, 217 aa)
  2 6,7-dimethyl-8-(1-D-ribityl)lumazine + H(+) = 5-amino-6-(D-ribitylamino)uracil + riboflavin
- RibF1, FAD synthase (COG0196; EC 2.7.7.2): CPF_RS09405 (WP_003459763.1, 309 aa)
  FMN + ATP + H(+) = FAD + diphosphate
Not found in this genome: gch3 (COG2429), RibCA (COG1731), RifK (COG1339), RibL (COG0615)
